Organism: Thermosyntropha lipolytica DSM 11003. Proteins placed by automatic annotation (unreviewed entries).

Sub-pathway: L-glutamate 5-semialdehyde from L-glutamate
Step 1 of 2: glutamate 5-kinase (EC 2.7.2.11). Genes: proB (SAMN02745221_01921, A0A1M5R285)
  L-glutamate + ATP = L-glutamyl 5-phosphate + ADP [RHEA:14877]
Step 2 of 2: glutamate-5-semialdehyde dehydrogenase (EC 1.2.1.41). Genes: proA (SAMN02745221_01922, A0A1M5R2G3)
  L-glutamate 5-semialdehyde + phosphate + NADP(+) = L-glutamyl 5-phosphate + NADPH + H(+) [RHEA:19541]

Sub-pathway: L-proline from L-glutamate 5-semialdehyde
Step 1 of 1: pyrroline-5-carboxylate reductase (EC 1.5.1.2). Genes: proC (SAMN02745221_00328, A0A1M5KAA8)
  L-proline + NAD(+) = (S)-1-pyrroline-5-carboxylate + NADH + 2 H(+) [RHEA:14105]
  L-proline + NADP(+) = (S)-1-pyrroline-5-carboxylate + NADPH + 2 H(+) [RHEA:14109]

Pathway: L-proline biosynthesis (amino-acid biosynthesis) in Thermosyntropha lipolytica DSM 11003.
